Oxidative Phosphorylation in Gluconobacter morbifer G707
Subsystem of EMBL GEMs Gluconobacter morbifer G707, a genome-scale metabolic model of Gluconobacter morbifer G707. It holds 17 reactions and 24 genes.
The model file names no subsystems; reactions are grouped by the subsystem or pathway that their identifiers have in BiGG, VMH, KEGG or MetaCyc, so a group may be only a fragment of its pathway.

1. Cytochrome oxidase bd (ubiquinol-8: 2 protons) (periplasm) (CYTBDpp)
   2 H+ [cytosol] + 0.5 O2 [cytosol] + Ubiquinol-8 [cytosol] => H2O [cytosol] + Ubiquinone-8 [cytosol] + 2 H+ [periplasm]
   Genes: WP_008851074.1 and WP_008852257.1

2. Cytochrome oxidase bo3 (ubiquinol-8: 2.5 protons) (CYTBO3)
   2.5 H+ [cytosol] + 0.5 O2 [cytosol] + Ubiquinol-8 [cytosol] => H2O [cytosol] + Ubiquinone-8 [cytosol] + 2.5 H+ [extracellular space]
   Genes: WP_008850770.1 and WP_040507396.1 and WP_040507397.1 and WP_050801375.1

3. Cytochrome oxidase bo3 (ubiquinol-8: 4 protons) (periplasm) (CYTBO3_4pp)
   4 H+ [cytosol] + 0.5 O2 [cytosol] + Ubiquinol-8 [cytosol] => H2O [cytosol] + Ubiquinone-8 [cytosol] + 4 H+ [periplasm]
   Genes: (WP_008850770.1 and WP_008851766.1 and WP_040507396.1 and WP_040507397.1) or (WP_008850770.1 and WP_008851767.1 and WP_040507396.1 and WP_050801375.1) or (WP_008850770.1 and WP_040507396.1 and WP_040507397.1 and WP_050801375.1)

4. Glycerol-3-phosphate dehydrogenase (ubiquinone-8) (G3PD5)
   Glycerol 3-phosphate + Ubiquinone-8 => Dihydroxyacetone phosphate + Ubiquinol-8  (cytosol)
   Genes: WP_040507421.1

5. Glucose dehydrogenase (ubiquinone-8 as acceptor) (GLCDe)
   Ubiquinone-8 [cytosol] + D-Glucose [extracellular space] + H2O [extracellular space] => Ubiquinol-8 [cytosol] + D-Gluconate [extracellular space] + H+ [extracellular space]
   Genes: WP_008852239.1

6. Glucose dehydrogenase (ubiquinone-8 as acceptor) (periplasm) (GLCDpp)
   Ubiquinone-8 [cytosol] + D-Glucose [periplasm] + H2O [periplasm] => Ubiquinol-8 [cytosol] + D-Gluconate [periplasm] + H+ [periplasm]
   Genes: WP_008852239.1 or WP_008852907.1

7. D-lactate dehydrogenase (LDH_D2)
   D-Lactate + Ubiquinone-8 => Pyruvate + Ubiquinol-8  (cytosol)
   Genes: WP_008852812.1

8. NADH dehydrogenase (menaquinone-8 & 0 protons) (NADH10)
   H+ + Menaquinone 8 + Nicotinamide adenine dinucleotide - reduced => Menaquinol 8 + Nicotinamide adenine dinucleotide  (cytosol)
   Genes: WP_008852654.1 or WP_008852662.1

9. NADH dehydrogenase (ubiquinone-8 ) (NADH5)
   H+ + Nicotinamide adenine dinucleotide - reduced + Ubiquinone-8 => Nicotinamide adenine dinucleotide + Ubiquinol-8  (cytosol)
   Genes: WP_008852654.1

10. NADPH Quinone Reductase (Ubiquinone-8) (NADPHQR2)
   H+ + Nicotinamide adenine dinucleotide phosphate - reduced + Ubiquinone-8 => Nicotinamide adenine dinucleotide phosphate + Ubiquinol-8  (cytosol)
   Genes: WP_040507947.1

11. NADPH Quinone Reductase (Menaquinone-8) (NADPHQR3)
   H+ + Menaquinone 8 + Nicotinamide adenine dinucleotide phosphate - reduced => Menaquinol 8 + Nicotinamide adenine dinucleotide phosphate  (cytosol)
   Genes: WP_008852662.1 or WP_040507947.1

12. NAD transhydrogenase (NADTRHD), EC 1.6.1.3
   Nicotinamide adenine dinucleotide + Nicotinamide adenine dinucleotide phosphate - reduced => Nicotinamide adenine dinucleotide - reduced + Nicotinamide adenine dinucleotide phosphate  (cytosol)
   Genes: WP_008852343.1 and WP_008852344.1 and WP_040509233.1

13. QRr
   H+ + Nicotinamide adenine dinucleotide phosphate - reduced + Ubiquinone => Nicotinamide adenine dinucleotide phosphate + Ubiquinol  (cytosol)
   Genes: WP_008852694.1

14. Thioredoxin reductase (NADPH) (TRDR), EC 1.8.1.9
   H+ + Nicotinamide adenine dinucleotide phosphate - reduced + Oxidized thioredoxin => Nicotinamide adenine dinucleotide phosphate + Reduced thioredoxin  (cytosol)
   Genes: WP_008850242.1 or WP_008851541.1 or WP_040508638.1 or WP_040508779.1 or (WP_008850247.1 and WP_008851541.1) or (WP_008851541.1 and WP_040508779.1)

15. NADH dehydrogenase (demethylmenaquinone-8 & 0 protons) (NADH9)
   2-Demethylmenaquinone 8 + H+ + Nicotinamide adenine dinucleotide - reduced => 2-Demethylmenaquinol 8 + Nicotinamide adenine dinucleotide  (cytosol)
   Genes: WP_008852654.1

16. Tetrathionate Dehydrogenase Demethylmenaquinol 8 periplasm (TETDHpp2)
   2-Demethylmenaquinol 8 [cytosol] + Tetrathionate [periplasm] => 2-Demethylmenaquinone 8 [cytosol] + 2 H+ [periplasm] + 2 Thiosulfate [periplasm]

17. NADPH Quinone Reductase (2-Demethylmenaquinone-8) (NADPHQR4)
   2-Demethylmenaquinone 8 + H+ + Nicotinamide adenine dinucleotide phosphate - reduced => 2-Demethylmenaquinol 8 + Nicotinamide adenine dinucleotide phosphate  (cytosol)
   Genes: WP_040507947.1